A KEGG organism pathway
Organism: Micromonospora craniellae (Prokaryotes > Bacteria > Actinomycetota > Micromonospora)
Projected from a reference pathway through KEGG orthologs, so not all of it need apply to this organism.

## Reactions
Anthraniloyl-CoA => 2-Methylquinolin-4-ol. Anthraniloyl-CoA + 2 Malonyl-CoA <=> 2-Methylquinolin-4-ol + 3 CO2 + 3 CoA (R12049, EC 2.3.1.-). Catalysed by acyl carrier protein: ID554_12140, ID554_12165, ID554_15895, ID554_21225, ID554_22985, ID554_27740, ID554_27890, ID554_27935, ID554_28155.
1-Deoxypentalenate => Pentalenate. 1-Deoxypentalenate + Reduced ferredoxin + Oxygen <=> Pentalenate + Oxidized ferredoxin + H2O (R10158, EC 1.14.15.11). Catalysed by pentalenic acid synthase: ID554_15940.

The pathway described above: Biosynthesis of various antibiotics - Micromonospora craniellae
KEGG pathway mcra00998
Class: Metabolism > Biosynthesis of other secondary metabolites
